Organism: Methanosarcina barkeri 3. Proteins placed by automatic annotation (unreviewed entries).

Sub-pathway: 4-methyl-5-(2-phosphoethyl)-thiazole from 5-(2-hydroxyethyl)-4-methylthiazole
Step 1 of 1: hydroxyethylthiazole kinase (EC 2.7.1.50). Genes: thiM (MSBR3_0538, A0A0E3SIG0)
  5-(2-hydroxyethyl)-4-methylthiazole + ATP = 4-methyl-5-(2-phosphooxyethyl)-thiazole + ADP + H(+) [RHEA:24212]

Sub-pathway: thiamine phosphate from 4-amino-2-methyl-5-diphosphomethylpyrimidine and 4-methyl-5-(2-phosphoethyl)-thiazole
Step 1 of 1: thiamine phosphate synthase (EC 2.5.1.3). Genes: thiE (MSBR3_0537, A0A0E3WW26)
  4-methyl-5-(2-phosphooxyethyl)-thiazole + 4-amino-2-methyl-5-(diphosphooxymethyl)pyrimidine + H(+) = thiamine phosphate + diphosphate [RHEA:22328]
  2-(2-carboxy-4-methylthiazol-5-yl)ethyl phosphate + 4-amino-2-methyl-5-(diphosphooxymethyl)pyrimidine + 2 H(+) = thiamine phosphate + CO2 + diphosphate [RHEA:47848]
  2-[(2R,5Z)-2-carboxy-4-methylthiazol-5(2H)-ylidene]ethyl phosphate + 4-amino-2-methyl-5-(diphosphooxymethyl)pyrimidine + 2 H(+) = thiamine phosphate + CO2 + diphosphate [RHEA:47844]

Sub-pathway: thiamine diphosphate from thiamine phosphate
Step 1 of 1: thiamine-phosphate kinase (EC 2.7.4.16). Genes: thiL (MSBR3_3428, A0A0E3SND9)
  thiamine phosphate + ATP = thiamine diphosphate + ADP [RHEA:15913]

Not placed at a step:
Member: tRNA uracil 4-sulfurtransferase (EC 2.8.1.4). Genes: thiI (MSBR3_0844, A0A0E3SKG4), thiI (MSBR3_1332, A0A0E3WWF0)
  [ThiI sulfur-carrier protein]-S-sulfanyl-L-cysteine + a uridine in tRNA + 2 reduced [2Fe-2S]-[ferredoxin] + ATP + H(+) = [ThiI sulfur-carrier protein]-L-cysteine + a 4-thiouridine in tRNA + 2 oxidized [2Fe-2S]-[ferredoxin] + AMP + diphosphate [RHEA:24176]
  [ThiS sulfur-carrier protein]-C-terminal Gly-Gly-AMP + S-sulfanyl-L-cysteinyl-[cysteine desulfurase] + AH2 = [ThiS sulfur-carrier protein]-C-terminal-Gly-aminoethanethioate + L-cysteinyl-[cysteine desulfurase] + A + AMP + 2 H(+) [RHEA:43340]
Member: phosphomethylpyrimidine synthase (EC 4.1.99.17). Genes: thiC (MSBR3_3118, A0A0E3SMW2), thiC (MSBR3_2394, A0A0E3SN40)
  5-amino-1-(5-phospho-beta-D-ribosyl)imidazole + S-adenosyl-L-methionine = 4-amino-2-methyl-5-(phosphooxymethyl)pyrimidine + CO + 5'-deoxyadenosine + formate + L-methionine + 3 H(+) [RHEA:24840]
Member: sulfide-dependent adenosine diphosphate thiazole synthase (EC 2.4.2.59). Genes: thi4 (MSBR3_2431, A0A0E3WZ25)
  hydrogen sulfide + glycine + NAD(+) = ADP-5-ethyl-4-methylthiazole-2-carboxylate + nicotinamide + 3 H2O + H(+) [RHEA:55704]

Pathway: thiamine diphosphate biosynthesis (cofactor biosynthesis) in Methanosarcina barkeri 3.
